AGORA2 Corynebacterium striatum ATCC 6940: Tryptophan metabolism
Organism: Corynebacterium striatum ATCC 6940
13 reactions and 19 genes.

1. 5-Hydroxy-L-Tryptophan Decarboxy-Lyase, EC 4.1.1.28
   5-hydroxy-L-tryptophan + H+ -> CO2 + Serotonin  (cytosol)
   Genes: g.1991.peg.320

2. 5-Hydroxykynurenamine Decarboxy-Lyase, EC 4.1.1.28
   5-hydroxykynurenine + H+ -> 5-Hydroxykynurenamine + CO2  (cytosol)
   Genes: g.1991.peg.320

3. Acetyl Coenzyme A C-Acetyltransferase, EC 2.3.1.9
   2 Acetyl-CoA <-> Acetoacetyl-CoA + CoA  (cytosol)
   Genes: (g.1991.peg.1554 or g.1991.peg.943 or g.1991.peg.1655 or g.1991.peg.265) or (g.1991.peg.265 or g.1991.peg.1655 or g.1991.peg.943)

4. anthranilate synthase, EC 4.1.3.27
   chorismate + L-glutamine -> anthranilate + L-glutamate + H+ + Pyruvate  (cytosol)
   Genes: 525268.3.1749_2.peg or 525268.3.1750_1.peg

5. anthranilate phosphoribosyltransferase, EC 2.4.2.18
   anthranilate + 5-Phospho-alpha-D-ribose 1-diphosphate -> Diphosphate + N-(5-Phospho-D-ribosyl)anthranilate  (cytosol)
   Genes: 525268.3.1748_5.peg

6. phosphoribosylanthranilate isomerase, EC 5.3.1.24
   N-(5-Phospho-D-ribosyl)anthranilate <-> 1-(2-Carboxyphenylamino)-1-deoxy-D-ribulose 5-phosphate  (cytosol)
   Genes: 525268.3.1747_9_6.peg

7. indole-3-glycerol-phosphate synthase, EC 4.1.1.48
   1-(2-Carboxyphenylamino)-1-deoxy-D-ribulose 5-phosphate + H+ -> C-(3-Indolyl)-glycerol 3-phosphate + CO2 + H2O  (cytosol)
   Genes: 525268.3.1747_9_6.peg or 525268.3.564_9.peg

8. tryptophan synthase (indoleglycerol phosphate), EC 4.2.1.20
   C-(3-Indolyl)-glycerol 3-phosphate + L-serine -> Glyceraldehyde 3-phosphate + H2O + L-tryptophan  (cytosol)
   Genes: 525268.3.1745_10.peg or 525268.3.1746_11.peg

9. L-Tryptophan Decarboxy-Lyase, EC 4.1.1.28
   H+ + L-tryptophan -> CO2 + Tryptamine  (cytosol)
   Genes: g.1991.peg.320

10. tryptophan transaminase, EC 2.6.1.27
   2-Oxoglutarate + L-tryptophan <-> L-glutamate + Indolepyruvate  (cytosol)
   Genes: 525268.3.peg.302 or 525268.3.peg.554 or 525268.3.peg.1584

11. tryptophan synthase (indoleglycerol phosphate), EC 4.1.2.8, 4.2.1.20
   C-(3-Indolyl)-glycerol 3-phosphate -> Glyceraldehyde 3-phosphate + Indole  (cytosol)
   Genes: 525268.3.peg.1745 or 525268.3.peg.1746

12. tryptophan synthase (indole), EC 4.2.1.122, 4.2.1.20
   Indole + L-serine -> H2O + L-tryptophan  (cytosol)
   Genes: 525268.3.peg.1745 or 525268.3.peg.1746

13. anthranilate synthase 2, EC 4.1.3.27
   chorismate + Ammonium -> anthranilate + H2O + H+ + Pyruvate  (cytosol)
   Genes: 525268.3.peg.1749 or 525268.3.peg.1750